Organism: Sphingopyxis lindanitolerans. Proteins placed by automatic annotation (unreviewed entries).

Sub-pathway: GMP from XMP (L-Gln route)
Step 1 of 1: GMP synthase (glutamine-hydrolyzing) (EC 6.3.5.2). Genes: guaA (CVO77_17850, A0A2S8B360)
  XMP + L-glutamine + ATP + H2O = GMP + L-glutamate + AMP + diphosphate + 2 H(+) [RHEA:11680]

Pathway: GMP biosynthesis (purine metabolism) in Sphingopyxis lindanitolerans.
